AGORA2 Gordonia rubripertincta NBRC 101908: Terpenoid backbone biosynthesis
Organism: Gordonia rubripertincta NBRC 101908
17 reactions and 9 genes.
Reactions are grouped by the subsystem they have in other AGORA2 strains.

reaction | equation | compartment | EC | gene rule | PMID
DXPS: 1-deoxy-D-xylulose 5-phosphate synthase | Glyceraldehyde 3-phosphate + H+ + Pyruvate => CO2 + 1-deoxy-D-xylulose 5-phosphate | cytoplasm | 4.1.3.37 | 1077975.4.1829.peg | -
DXPRIr: 1-deoxy-D-xylulose reductoisomerase, reversible | 1-deoxy-D-xylulose 5-phosphate + H+ + NADPH <=> 2-C-methyl-D-erythritol 4-phosphate + NADP+ | cytoplasm | 1.1.1.267 | g.23931.CDS.2357 | -
MEPCT: 2-C-methyl-D-erythritol 4-phosphate cytidylyltransferase | 2-C-methyl-D-erythritol 4-phosphate + CTP + H+ => 4-(cytidine 5-diphospho)-2-C-methyl-D-erythritol + Diphosphate | cytoplasm | 2.7.7.60 | g.23931.CDS.724 | -
CDPMEK: 4-(cytidine 5-diphospho)-2-C-methyl-D-erythritol kinase | 4-(cytidine 5-diphospho)-2-C-methyl-D-erythritol + ATP => 2-phospho-4-(cytidine 5-diphospho)-2-C-methyl-D-erythritol + ADP + H+ | cytoplasm | 2.7.1.148 | g.23931.CDS.4621 | -
MECDPS: 2-C-methyl-D-erythritol 2,4-cyclodiphosphate synthase | 2-phospho-4-(cytidine 5-diphospho)-2-C-methyl-D-erythritol => 2-C-methyl-D-erythritol 2,4-cyclodiphosphate + CMP | cytoplasm | 4.6.1.12 | g.23931.CDS.589 | -
MECDPDH2: 2C-methyl-D-erythritol 2,4 cyclodiphosphate dehydratase | 2-C-methyl-D-erythritol 2,4-cyclodiphosphate + NADH => 1-hydroxy-2-methyl-2-(E)-butenyl 4-diphosphate + H2O + NAD+ | cytoplasm | 1.17.7.1 | g.23931.CDS.2523 | -
DMPPS: 1-hydroxy-2-methyl-2-(E)-butenyl 4-diphosphate reductase (dmpp) | 1-hydroxy-2-methyl-2-(E)-butenyl 4-diphosphate + H+ + NADH => Dimethylallyl diphosphate + H2O + NAD+ | cytoplasm | 1.17.1.2 | g.23931.CDS.1327 | -
DMPPS2r: 4-hydroxy-3-methylbut-2-enyl diphosphate reductase (NADP), reversible | 1-hydroxy-2-methyl-2-(E)-butenyl 4-diphosphate + H+ + NADPH <=> Dimethylallyl diphosphate + H2O + NADP+ | cytoplasm | 1.17.1.2 | g.23931.CDS.1327 | -
IPDPS: 1-hydroxy-2-methyl-2-(E)-butenyl 4-diphosphate reductase (ipdp) | 1-hydroxy-2-methyl-2-(E)-butenyl 4-diphosphate + H+ + NADH => H2O + Isopentenyl diphosphate + NAD+ | cytoplasm | 1.17.1.2 | g.23931.CDS.1327 | -
GGTT: geranylgeranyltranstransferase | 2-trans,6-trans,10-trans-geranylgeranyl diphosphate(3-) + Isopentenyl diphosphate => all-trans-Pentaprenyl diphosphate + Diphosphate | cytoplasm | 2.5.1.81 | g.23931.CDS.3114 | -
PPTT: trans-pentaprenyltranstransferase | Isopentenyl diphosphate + all-trans-Pentaprenyl diphosphate => all-trans-Hexaprenyl diphosphate + Diphosphate | cytoplasm | 2.5.1.90 | g.23931.CDS.3114 | -
HEXTT: trans-hexaprenyltranstransferase | all-trans-Hexaprenyl diphosphate + Isopentenyl diphosphate => all-trans-Heptaprenyl diphosphate + Diphosphate | cytoplasm | 2.5.1.30 | g.23931.CDS.3114 | -
HETT: all-trans-Heptaprenyltransferase | all-trans-Heptaprenyl diphosphate + Isopentenyl diphosphate => all-trans-Octaprenyl diphosphate + Diphosphate | cytoplasm | 2.5.1.90 | g.23931.CDS.3114 | -
IPDPS2: isopentenyl-diphosphateNAD(P)+ oxidoreductase | 1-hydroxy-2-methyl-2-(E)-butenyl 4-diphosphate + H+ + NADPH => H2O + Isopentenyl diphosphate + NADP+ | cytoplasm | 1.17.1.2 | g.23931.CDS.1327 | -
GGT: geranylgeranyltransferase | 2 2-trans,6-trans,10-trans-geranylgeranyl diphosphate(3-) <=> Prephytoene diphosphate + Diphosphate | cytoplasm | 2.5.1.32 | g.23931.CDS.1213 | -
PPHTDK: geranylgeranyltransferase | Prephytoene diphosphate <=> Phytoene + Diphosphate | cytoplasm | 2.5.1.32 | g.23931.CDS.1213 | -
PPHTDT: geranylgeranyltransferase | Prephytoene diphosphate <=> 15-cis-Phytoene + Diphosphate | cytoplasm | 2.5.1.32 | g.23931.CDS.1213 | -